Tetrahydrofolate interconversion in Phreatobacter oligotrophus

Class: One-carbon metabolism. Proteins placed by automatic annotation (unreviewed entries).

Member: glycine hydroxymethyltransferase (EC 2.1.2.1); D-alanine 2-hydroxymethyltransferase (EC 2.1.2.7). Genes: glyA (C8P69_101233, A0A2T4ZHX1)
  (6R)-5,10-methylene-5,6,7,8-tetrahydrofolate + glycine + H2O = (6S)-5,6,7,8-tetrahydrofolate + L-serine [RHEA:15481]
  (6R)-5,10-methylene-5,6,7,8-tetrahydrofolate + D-alanine + H2O = 2-methylserine + (6S)-5,6,7,8-tetrahydrofolate [RHEA:10064]
Member: methylenetetrahydrofolate reductase (NADH) (EC 1.5.1.54); methylenetetrahydrofolate reductase [NAD(P)H] (EC 1.5.1.20). Genes: C8P69_10649 (A0A2T4Z0X2)
  (6S)-5-methyl-5,6,7,8-tetrahydrofolate + NAD(+) = (6R)-5,10-methylene-5,6,7,8-tetrahydrofolate + NADH + H(+) [RHEA:19821]
Member: formate--tetrahydrofolate ligase (EC 6.3.4.3). Genes: fhs (C8P69_102572, A0A2T4ZGY1)
  (6S)-5,6,7,8-tetrahydrofolate + formate + ATP = (6R)-10-formyltetrahydrofolate + ADP + phosphate [RHEA:20221]
Member: methenyltetrahydrofolate cyclohydrolase (EC 3.5.4.9); methylenetetrahydrofolate dehydrogenase (NADP(+)) (EC 1.5.1.5). Genes: folD (C8P69_10758, A0A2T4YZW5)
  (6R)-5,10-methenyltetrahydrofolate + H2O = (6R)-10-formyltetrahydrofolate + H(+) [RHEA:23700]
  (6R)-5,10-methylene-5,6,7,8-tetrahydrofolate + NADP(+) = (6R)-5,10-methenyltetrahydrofolate + NADPH [RHEA:22812]
